Amino sugar and nucleotide sugar metabolism - Pyramidobacter piscolens
KEGG pathway ppio00520
Organism: Pyramidobacter piscolens (Prokaryotes > Bacteria > Synergistota > Pyramidobacter)
The steps and any description are KEGG's general ones. This genome's genes are matched to them by orthology.
Class: Metabolism > Glycan biosynthesis and metabolism

[UDP-MurNAc biosynthesis, Fru-6P => UDP-MurNAc (module M00995, complete in this genome)]
1. D-Fructose 6-phosphate => D-Glucosamine 6-phosphate. L-Glutamine + D-Fructose 6-phosphate <=> L-Glutamate + D-Glucosamine 6-phosphate (R00768, EC 2.6.1.16). Catalysed by glutamine---fructose-6-phosphate transaminase (isomerizing): glmS (CE91St28_18730).
2. D-Glucosamine 6-phosphate <=> alpha-D-Glucosamine 1-phosphate. alpha-D-Glucosamine 1-phosphate <=> D-Glucosamine 6-phosphate (R02060, EC 5.4.2.10). Catalysed by phosphoglucosamine mutase: glmM (CE91St28_18740).
3. alpha-D-Glucosamine 1-phosphate => N-Acetyl-alpha-D-glucosamine 1-phosphate. Acetyl-CoA + alpha-D-Glucosamine 1-phosphate <=> CoA + N-Acetyl-alpha-D-glucosamine 1-phosphate (R05332, EC 2.3.1.157). Catalysed by bifunctional UDP-N-acetylglucosamine pyrophosphorylase / glucosamine-1-phosphate N-acetyltransferase: glmU (CE91St28_17440).
4. N-Acetyl-alpha-D-glucosamine 1-phosphate => UDP-N-acetyl-alpha-D-glucosamine. UTP + N-Acetyl-alpha-D-glucosamine 1-phosphate <=> Diphosphate + UDP-N-acetyl-alpha-D-glucosamine (R00416, EC 2.7.7.23). Catalysed by bifunctional UDP-N-acetylglucosamine pyrophosphorylase / glucosamine-1-phosphate N-acetyltransferase: glmU.
5. UDP-N-acetyl-alpha-D-glucosamine => UDP-N-acetyl-3-(1-carboxyvinyl)-D-glucosamine. Phosphoenolpyruvate + UDP-N-acetyl-alpha-D-glucosamine <=> UDP-N-acetyl-3-(1-carboxyvinyl)-D-glucosamine + Orthophosphate (R00660, EC 2.5.1.7). Catalysed by UDP-N-acetylglucosamine 1-carboxyvinyltransferase: murA (CE91St28_13430).
6. UDP-N-acetyl-3-(1-carboxyvinyl)-D-glucosamine => UDP-N-acetylmuramate. UDP-N-acetylmuramate + NAD+ <=> UDP-N-acetyl-3-(1-carboxyvinyl)-D-glucosamine + NADH + H+ (R03191, EC 1.3.1.98). Catalysed by UDP-N-acetylmuramate dehydrogenase: murB1 (CE91St28_19010). Alternatively: UDP-N-acetylmuramate + NADP+ <=> UDP-N-acetyl-3-(1-carboxyvinyl)-D-glucosamine + NADPH + H+ (R03192, EC 1.3.1.98). Catalysed by UDP-N-acetylmuramate dehydrogenase: murB1.

[UDP-Galf biosynthesis, UDP-Glc => UDP-Galf (module M01004, complete in this genome)]
1. UDP-glucose <=> UDP-alpha-D-galactose (R00291, EC 5.1.3.2). Catalysed by UDP-glucose 4-epimerase: galE (CE91St28_09650).
2. UDP-alpha-D-galactose <=> UDP-alpha-D-galactofuranose (R00505, EC 5.4.99.9). Catalysed by UDP-galactopyranose mutase: glf (CE91St28_05100).

[UDP-Glc biosynthesis, Glc => UDP-Glc (module M00549, partly present)]
1. alpha-D-Glucose => alpha-D-Glucose 6-phosphate. ATP + alpha-D-Glucose <=> ADP + alpha-D-Glucose 6-phosphate (R01786, EC 2.7.1.2). Catalysed by glucokinase: CE91St28_22820.
2. alpha-D-Glucose 6-phosphate <=> D-Glucose 1-phosphate. D-Glucose 1-phosphate <=> alpha-D-Glucose 6-phosphate (R00959, EC 5.4.2.2). Catalysed by phosphoglucomutase: pgm (CE91St28_08220); phosphomannomutase / phosphoglucomutase: CE91St28_18600.
3. D-Glucose 1-phosphate <=> UDP-glucose. Reaction R00289. No gene is listed for this step.

[Further reactions]
- UDP-glucose => UDP-glucuronate. UDP-glucose + H2O + 2 NAD+ <=> UDP-glucuronate + 2 NADH + 2 H+ (R00286, EC 1.1.1.22). Catalysed by UDPglucose 6-dehydrogenase: ugd (CE91St28_08500).
- D-Mannose 6-phosphate <=> D-Mannose 1-phosphate (R01818, EC 5.4.2.8). Catalysed by phosphomannomutase / phosphoglucomutase: CE91St28_18600.
- UDP-N-acetyl-alpha-D-glucosamine <=> UDP-N-acetyl-D-mannosamine (R00420, EC 5.1.3.14). Catalysed by UDP-N-acetylglucosamine 2-epimerase (non-hydrolysing): CE91St28_10920.
- alpha-D-Glucose 6-phosphate <=> beta-D-Fructose 6-phosphate (R02740, EC 5.3.1.9). Catalysed by glucose-6-phosphate isomerase: CE91St28_17990.
- alpha-D-Glucose 6-phosphate <=> D-Fructose 6-phosphate (R13199, EC 5.3.1.9). Catalysed by glucose-6-phosphate isomerase: CE91St28_17990.
- D-Glucose 1-phosphate => dTDP-glucose. dTTP + D-Glucose 1-phosphate <=> Diphosphate + dTDP-glucose (R02328, EC 2.7.7.24). Catalysed by glucose-1-phosphate thymidylyltransferase: rmlA_1 (CE91St28_07830), rmlA_2 (CE91St28_08580).
- UDP-L-arabinose <=> UDP-L-arabinofuranose (R09009, EC 5.4.99.9). Catalysed by UDP-galactopyranose mutase: glf.
- D-Fructose => D-Fructose 6-phosphate. ATP + D-Fructose <=> ADP + D-Fructose 6-phosphate (R00760, EC 2.7.1.4). Catalysed by fructokinase: CE91St28_20340.

[Modules complete in this genome]
- UDP-GlcNAc biosynthesis, prokaryotes, Fru-6P => UDP-GlcNAc (M00909)
- UDP-MurNAc biosynthesis, Fru-6P => UDP-MurNAc (M00995)
- UDP-Galf biosynthesis, UDP-Glc => UDP-Galf (M01004)
